pyrimidine deoxyribonucleotides de novo biosynthesis I

Organism: Oryza sativa japonica
Source: OryzaCyc PMN 17 (computationally predicted pathway/genome database)

Steps:
1. UDP + Red-Thioredoxin => dUDP + Ox-Thioredoxin + H2O (EC 1.17.4.1; UDPREDUCT-RXN)
   no enzyme is linked to this step in the database
2. ATP + dUDP => ADP + dUTP (EC 2.7.4.6; DUDPKIN-RXN)
   no enzyme is linked to this step in the database
3. dUTP + H2O => H+ + dUMP + pyrophosphate (EC 3.6.1.23, 3.6.1.9; DUTP-PYROP-RXN)
   enzyme: dUTP diphosphatase, encoded by Os03g0669100
4. a 5,10-methylenetetrahydrofolate + dUMP => dTMP + a 7,8-dihydrofolate (EC 2.1.1.45; THYMIDYLATESYN-RXN)
   enzyme: thymidylate synthase, encoded by Os11g0484400, Os12g0446900, Os11g0615250
5. ATP + dTMP => ADP + dTDP (EC 2.7.4.12, 2.7.4.13, 2.7.4.9; DTMPKI-RXN)
   enzyme: T2-induced deoxynucleotide kinase, encoded by Os07g0639900
6. ATP + dTDP => ADP + dTTP (EC 2.7.4.6; DTDPKIN-RXN)
   no enzyme is linked to this step in the database
7. H2O + CTP => H+ + phosphate + CDP (EC 3.6.1.15; RXN-12195)
   no enzyme is linked to this step in the database
8. CDP + Red-Thioredoxin => dCDP + Ox-Thioredoxin + H2O (EC 1.17.4.1; CDPREDUCT-RXN)
   no enzyme is linked to this step in the database
9. ATP + dCDP => ADP + dCTP (EC 2.7.4.6; DCDPKIN-RXN)
   no enzyme is linked to this step in the database

Genes (5): Os03g0669100, Os11g0484400, Os12g0446900, Os11g0615250, Os07g0639900

Identifier: PWY-7184
Pathway class: Pyrimidine Deoxyribonucleotide De Novo Biosynthesis; Metabolic Clusters
Part of: superpathway of pyrimidine deoxyribonucleotides de novo biosynthesis
Linked pathways: dTMP -> pyrimidine deoxyribonucleosides salvage; dUMP -> pyrimidine deoxyribonucleosides salvage; CTP -> superpathway of pyrimidine ribonucleotides de novo biosynthesis; UDP -> superpathway of pyrimidine ribonucleotides de novo biosynthesis

Summary:
Supporting evidence for this pathway in Oryza sativa Japonica Group: This pathway is on the list of Common Viridiplantae Pathways (CVP) generated for the COMET project, which includes pathways that are thought to be present in all or most Viridiplantae species including algae. All UPP pathways are automatically imported into databases regardless of Pathologic predictions. Summary from MetaCyc: General Background Pyrimidine and purine nucleoside triphosphates are the activated precursors of DNA and RNA. The pyrimidine deoxyribonucleoside triphosphates dCTP and dTTP are incorporated into DNA while the ribonucleoside triphosphates CTP and UTP are incorporated into RNA. In addition, their diphosphates form activated derivatives of other molecules, such as UDP-α-D-glucose, CMP-3-deoxy-β-D-manno-octulosonate and dTDP-α-D-fucopyranose, for use in biosynthesis of polysaccharides, glycoproteins and phospholipids [PMID 9576794, 12369616, 16024685, 16669783]. In addition to de novo biosynthesis, salvage pathways reutilize exogenous free bases and nucleosides and some of the resulting pyrimidine nucleotides can enter the de novo biosynthesis pathways (see pyrimidine ribonucleosides salvage I, pyrimidine nucleobases salvage I and pyrimidine deoxyribonucleosides salvage). The de novo biosynthetic pathways consume relatively large amounts of high energy phosphate and reducing power, and thus organisms prefer to use salvage pathways when possible. However, the de novo biosynthetic pathways are necessary when exogenous precursors are limiting. In order to conserve resources, the de novo pathways are regulated both by allosteric enzymes and at the gene expression level. These essential, evolutionarily conserved biosynthetic and salvage pathways are found in both prokaryotes and eukaryotes. About This Pathway The pathway shown here illustrates the most common route in which pyrimidine ribonucleotides (CDP and UDP) are converted to their corresponding deoxyribonucleotides, and the DNA-specific thymine deoxyribonucleoside triphosphate dTTP is formed. It is found in archaea, bacteria, fungi, plants and animals. The pathway also includes EC 3.6.1.15, which is found in eukaryotes and some bacteria. However, many bacterial species lack this enzyme and form CDP in other routes. Deoxyribonucleotides are synthesized by reduction of ribonucleotides at the C2' position, which in this pathway is catalyzed by the rate-limiting enzyme EC 1.17.4.1, ribonucleoside-diphosphate reductase. Since this enzyme, which plays a central role in DNA replication and repair, can only perform the reduction of nucleoside-diphosphates, the conversion of the product of de novo biosynthesis, UMP, to a deoxyuridine form requires phosphorylation to UDP followed by reduction to dUDP. Likewise, reduction of the first cytidine-nucleotide that is formed de novo, CTP, to a deoxycytidine form requires dephosphorylation to CDP followed by reduction to dCDP. Formation of the DNA-specific end product dTTP requires reductive methylation of dUMP to dTMP by 5,10-methylenetetrahydropteroyl mono-L-glutamate catalyzed by thymidylate synthase, EC 2.1.1.45 (some organisms have an alternative enzyme, as described in pyrimidine deoxyribonucleotides de novo biosynthesis III). The enzyme only accepts the mono-phosphorylated form dUMP. Thus, the first deoxyuridine nucleotide that is formed, dUDP, needs to be converted to the monophosphate form before it can be reduced/methylated. This is achieved in two steps - phosphorylation to dUTP, followed by the removal of a diphosphate group, resulting in dUMP. Once dTMP is formed, two phosphorylations follow to form dTTP. The first step is catalyzed by the highly specific thymidylate kinase, while the second step is catalyzed by the broad substrate range enzyme nucleoside diphosphate kinase. In organisms that contain the enzyme dCTP deaminase (EC 3.5.4.13"), a second route forms dUMP from dCDP (see pyrimidine deoxyribonucleotides de novo biosynthesis II).
